Organism: Grimontia hollisae CIP 101886. Proteins placed by automatic annotation (unreviewed entries).

Member: cytochrome-c oxidase (EC 7.1.1.9). Genes: VHA_000552 (D0I487), VHA_002716 (D0IAD9)
  4 Fe(II)-[cytochrome c] + O2 + 8 H(+)(in) = 4 Fe(III)-[cytochrome c] + 2 H2O + 4 H(+)(out) [RHEA:11436]
Other members. Genes: VHA_002713 (D0IAD6)

Pathway: oxidative phosphorylation (energy metabolism) in Grimontia hollisae CIP 101886.
